UDP-α-D-glucuronate biosynthesis (from UDP-glucose)

Organism: Sorghum bicolor
Source: SorghumBicolorCyc table of 20230103 (computationally predicted pathway/genome database)

Reaction steps:
1. UDP-α-D-glucose + H2O + 2 NAD+ => UDP-α-D-glucuronate + 2 NADH + 3 H+ (EC 1.1.1.22; UGD-RXN)
   enzyme: UDP-glucose 6-dehydrogenase, encoded by Sobic.001G171300, Sobic.001G084100, Sobic.001G459800

Genes (3): Sobic.001G171300, Sobic.001G084100, Sobic.001G459800

Identifier: PWY-7346
Synonyms: UDP-α-D-glucuronate biosynthesis; UDP-glucuronic acid biosynthesis (from UDP-glucose); UDP-GlcA biosynthesis
Pathway class: UDP-sugar Biosynthesis
Part of: UDP-α-D-xylose biosynthesis
Linked pathways: UDP-α-D-glucose -> UDP-α-D-glucose biosynthesis I
Evidence in the reference record: experimental

Summary (from the reference record of this pathway):
General Background UDP-α-D-glucuronate is a common compound found in all kingdoms of life. In some Gram-negative bacteria it is a precursor for synthesis of the O-antigen, a component of the outer membrane lipopolysaccharides (see superpathway of UDP-glucose-derived O-antigen building blocks biosynthesis), or of cell wall components such as colanic acid (see colanic acid building blocks biosynthesis). In some Gram-positive bacteria it is involved in the synthesis of the capsular polysaccharide [PMID 7929009]. In plants a large amount of the cell-wall biomass is derived from UDP-α-D-glucuronate through the complex interconversion of nucleotide sugars (for review see [PMID 15134748]). UDP-α-D-glucuronate is converted to a number of other sugars including UDP-α-D-galacturonate, UDP-α-D-xylose and UDP-β-L-arabinopyranose (see UDP-sugars interconversion), which form diverse plant cell wall hemicellulose polymers. In animals UDP-α-D-glucuronate is an intermediate in the synthesis of L-ascorbate by certain organsisms (see L-ascorbate biosynthesis IV and L-ascorbate biosynthesis V). The other anomeric form, β-D-glucuronate, is found in glycosaminoglycan side chains of proteoglycan core proteins and polymers, such as hyaluronan and chondroitin sulfate. It is also the substrate for liver glucuronosyltransferases that glucuronidate xenobiotics and some endogenous compounds in an important pathway for the metabolism of toxins and drugs. The resulting glucuronides are rapidly excreted through the biliary tract or kidneys (in [PMID 9737970]). About This Pathway The most common route for formation of UDP-α-D-glucuronate is by the hydroxylation of UDP-α-D-glucose, catalyzed by EC 1.1.1.22, UDP-glucose 6-dehydrogenase. A second route has been observed in plants, starting with the polyol myo-inositol (see UDP-α-D-glucuronate biosynthesis (from myo-inositol)).
